Organism: Pseudomonas poae. Proteins placed by automatic annotation (unreviewed entries).

Sub-pathway: glycine from L-serine
Step 1 of 1: glycine hydroxymethyltransferase (EC 2.1.2.1). Genes: glyA (CQZ99_23895, A0A2S9EAY0), glyA (CQZ99_17005, A0A2S9EL98)
  (6R)-5,10-methylene-5,6,7,8-tetrahydrofolate + glycine + H2O = (6S)-5,6,7,8-tetrahydrofolate + L-serine [RHEA:15481]

Pathway: glycine biosynthesis (amino-acid biosynthesis) in Pseudomonas poae.
